One subsystem of EMBL GEMs Carnobacterium viridans MPL 11, a genome-scale metabolic model of Carnobacterium viridans MPL 11: 8 reactions and 7 genes.
The model file names no subsystems; reactions are grouped by the subsystem or pathway that their identifiers have in BiGG, VMH, KEGG or MetaCyc, so a group may be only a fragment of its pathway.

1. Dihydrofolate reductase
   7,8-Dihydrofolate + NADP+ <-> NADPH + Folate  (cytosol)
   Genes: WP_089974952.1

2. Formate-tetrahydrofolate ligase, EC 6.3.4.3
   ATP + Formate + 5,6,7,8-Tetrahydrofolate -> 10-Formyltetrahydrofolate + ADP + Phosphate  (cytosol)
   Genes: WP_035021862.1 or WP_089976311.1

3. Methenyltetrahydrofolate cyclohydrolase, EC 3.5.4.9
   H2O + 5,10-Methenyltetrahydrofolate <-> 10-Formyltetrahydrofolate + H+  (cytosol)
   Genes: WP_035020187.1 or WP_035021862.1

4. Glycolaldehyde dehydrogenase, EC 1.2.1.21
   Glycolaldehyde + H2O + NAD+ -> Glycolate + 2 H+ + NADH  (cytosol)
   Genes: WP_089976324.1

5. Methylenetetrahydrofolate dehydrogenase (NADP), EC 1.5.1.5
   5,10-Methylenetetrahydrofolate + NADP+ <-> 5,10-Methenyltetrahydrofolate + NADPH  (cytosol)
   Genes: WP_035021862.1

6. Tetrahydrofolate aminomethyltransferase, EC 2.1.2.10
   H2O + 5,10-Methenyltetrahydrofolate -> 5-Formyltetrahydrofolate + H+  (cytosol)
   Genes: WP_089975898.1

7. Aminomethyltransferase, EC 2.1.2.10
   5-Formyltetrahydrofolate + H+ -> H2O + 5,10-Methenyltetrahydrofolate  (cytosol)
   Genes: WP_035020186.1

8. 5 formethyltetrahydrofolate cyclo ligase, EC 6.3.3.2
   5-Formyltetrahydrofolate + ATP -> ADP + 5,10-Methenyltetrahydrofolate + Phosphate  (cytosol)
   Genes: WP_035020186.1

Genes: WP_089974952.1, WP_035020186.1, WP_035021862.1, WP_089976311.1, WP_089976324.1, WP_035020187.1, WP_089975898.1

Subsystem: Folate Metabolism